Thiamine diphosphate biosynthesis in Ustilaginoidea virens

Class: Cofactor biosynthesis. Proteins placed by automatic annotation (unreviewed entries).

Sub-pathway: thiamine diphosphate from thiamine
Step 1 of 1: thiamine diphosphokinase (EC 2.7.6.2). Genes: UV8b_00587 (A0A063BYG5)
  thiamine + ATP = thiamine diphosphate + AMP + H(+) [RHEA:11576]

Sub-pathway: thiamine phosphate from 4-amino-2-methyl-5-diphosphomethylpyrimidine and 4-methyl-5-(2-phosphoethyl)-thiazole
Step 1 of 1: thiamine phosphate synthase (EC 2.5.1.3); hydroxyethylthiazole kinase (EC 2.7.1.50). Genes: UV8b_02838 (A0A8E5HNJ8)
  2-(2-carboxy-4-methylthiazol-5-yl)ethyl phosphate + 4-amino-2-methyl-5-(diphosphooxymethyl)pyrimidine + 2 H(+) = thiamine phosphate + CO2 + diphosphate [RHEA:47848]
  2-[(2R,5Z)-2-carboxy-4-methylthiazol-5(2H)-ylidene]ethyl phosphate + 4-amino-2-methyl-5-(diphosphooxymethyl)pyrimidine + 2 H(+) = thiamine phosphate + CO2 + diphosphate [RHEA:47844]
  4-methyl-5-(2-phosphooxyethyl)-thiazole + 4-amino-2-methyl-5-(diphosphooxymethyl)pyrimidine + H(+) = thiamine phosphate + diphosphate [RHEA:22328]
  5-(2-hydroxyethyl)-4-methylthiazole + ATP = 4-methyl-5-(2-phosphooxyethyl)-thiazole + ADP + H(+) [RHEA:24212]

Not placed at a step:
Member. Genes: UV8b_00887 (A0A8E5HJK7)
  N(6)-(pyridoxal phosphate)-L-lysyl-[4-amino-5-hydroxymethyl-2-methylpyrimidine phosphate synthase] + L-histidyl-[4-amino-5-hydroxymethyl-2-methylpyrimidine phosphate synthase] + 2 Fe(3+) + 4 H2O = L-lysyl-[4-amino-5-hydroxymethyl-2-methylpyrimidine phosphate synthase] + (2S)-2-amino-5-hydroxy-4-oxopentanoyl-[4-amino-5-hydroxymethyl-2-methylpyrimidine phosphate synthase] + 4-amino-2-methyl-5-(phosphooxymethyl)pyrimidine + 3-oxopropanoate + 2 Fe(2+) + 2 H(+) [RHEA:65756]
